Pathway: Folate biosynthesis - Baekduia alba
KEGG pathway bala00790
Organism: Baekduia alba (Prokaryotes > Bacteria > Actinomycetota > Baekduia)
The steps and any description are KEGG's general ones. This genome's genes are matched to them by orthology.
Class: Metabolism > Metabolism of cofactors and vitamins

Tetrahydrofolate biosynthesis, GTP => THF (module M00126, partly present)
1) GTP => Formamidopyrimidine nucleoside triphosphate. Reaction R00428. No gene is listed for this step.
2) Formamidopyrimidine nucleoside triphosphate => 2,5-Diaminopyrimidine nucleoside triphosphate. Reaction R05046. No gene is listed for this step.
3) 2,5-Diaminopyrimidine nucleoside triphosphate => 2,5-Diamino-6-(5'-triphosphoryl-3',4'-trihydroxy-2'-oxopentyl)-amino-4-oxopyrimidine. Reaction R05048. No gene is listed for this step.
4) 2,5-Diamino-6-(5'-triphosphoryl-3',4'-trihydroxy-2'-oxopentyl)-amino-4-oxopyrimidine => 7,8-Dihydroneopterin 3'-triphosphate. Reaction R04639. No gene is listed for this step.
5) 7,8-Dihydroneopterin 3'-triphosphate => Dihydroneopterin phosphate. Reaction R04638. No gene is listed for this step.
6) Dihydroneopterin phosphate => 7,8-Dihydroneopterin. Reaction R04621. No gene is listed for this step.
- Alternative to steps 5-6: 7,8-Dihydroneopterin 3'-triphosphate => 7,8-Dihydroneopterin. 7,8-Dihydroneopterin 3'-triphosphate + 3 H2O <=> 7,8-Dihydroneopterin + 3 Orthophosphate (R04620, EC 3.1.3.1). Catalysed by alkaline phosphatase: DSM104299_01398; alkaline phosphatase D: phoD_1 (DSM104299_03089), phoD_2 (DSM104299_05393).
7) 7,8-Dihydroneopterin => 6-(Hydroxymethyl)-7,8-dihydropterin. 7,8-Dihydroneopterin <=> Glycolaldehyde + 6-(Hydroxymethyl)-7,8-dihydropterin (R03504, EC 4.1.2.25). Catalysed by 7,8-dihydroneopterin aldolase/epimerase/oxygenase: DSM104299_04612.
8) 6-(Hydroxymethyl)-7,8-dihydropterin => 6-Hydroxymethyl-7,8-dihydropterin diphosphate. ATP + 6-(Hydroxymethyl)-7,8-dihydropterin <=> AMP + 6-Hydroxymethyl-7,8-dihydropterin diphosphate (R03503, EC 2.7.6.3). Catalysed by 2-amino-4-hydroxy-6-hydroxymethyldihydropteridine diphosphokinase: folK (DSM104299_04610).
9) From the product of step 7: 6-(Hydroxymethyl)-7,8-dihydropterin => Dihydropteroate. 6-(Hydroxymethyl)-7,8-dihydropterin + 4-Aminobenzoate <=> Dihydropteroate + H2O (R03066, EC 2.5.1.15). Catalysed by dihydropteroate synthase: folP_1 (DSM104299_02342), folP_2 (DSM104299_04613).
10) From the product of step 8: 6-Hydroxymethyl-7,8-dihydropterin diphosphate => Dihydropteroate. 6-Hydroxymethyl-7,8-dihydropterin diphosphate + 4-Aminobenzoate <=> Diphosphate + Dihydropteroate (R03067, EC 2.5.1.15). Catalysed by dihydropteroate synthase: folP_1, folP_2.
11) Dihydropteroate => Dihydrofolate. ATP + Dihydropteroate + L-Glutamate <=> ADP + Orthophosphate + Dihydrofolate (R02237, EC 6.3.2.12, 6.3.2.17). Catalysed by dihydrofolate synthase / folylpolyglutamate synthase: fpgS (DSM104299_03751).
12) Dihydrofolate <=> Tetrahydrofolate. Tetrahydrofolate + NAD+ <=> Dihydrofolate + NADH + H+ (R00936, EC 1.5.1.3). Catalysed by dihydrofolate reductase: folA (DSM104299_02502). Alternatively: Tetrahydrofolate + NADP+ <=> Dihydrofolate + NADPH + H+ (R00939, EC 1.5.1.3). Catalysed by dihydrofolate reductase: folA.

Molybdenum cofactor biosynthesis, GTP => molybdenum cofactor (module M00880, partly present)
1) GTP => (8S)-3',8-Cyclo-7,8-dihydroguanosine 5'-triphosphate. GTP + S-Adenosyl-L-methionine + Reduced acceptor <=> (8S)-3',8-Cyclo-7,8-dihydroguanosine 5'-triphosphate + 5'-Deoxyadenosine + L-Methionine + Acceptor (R09394, EC 4.1.99.22). Catalysed by GTP 3',8-cyclase: moaA_1 (DSM104299_01906), moaA_2 (DSM104299_05465).
2) (8S)-3',8-Cyclo-7,8-dihydroguanosine 5'-triphosphate => Precursor Z. (8S)-3',8-Cyclo-7,8-dihydroguanosine 5'-triphosphate + H2O <=> Precursor Z + Diphosphate (R11372, EC 4.6.1.17). Catalysed by cyclic pyranopterin monophosphate synthase: moaC1 (DSM104299_05749).
3) Precursor Z => Molybdopterin. Precursor Z + 2 Thiocarboxy-[sulfur-carrier protein] <=> Molybdopterin + 2 Sulfur-carrier protein (R09395, EC 2.8.1.12). Catalysed by MoaE-MoaD fusion protein: DSM104299_05381.
4) Molybdopterin => Adenylated molybdopterin. Reaction R09726. No gene is listed for this step.
5) Adenylated molybdopterin => Molybdoenzyme molybdenum cofactor. Adenylated molybdopterin + Molybdate <=> Molybdoenzyme molybdenum cofactor + AMP + H2O (R09735, EC 2.10.1.1). Catalysed by molybdopterin molybdotransferase: moeA_1 (DSM104299_01356), moeA_2 (DSM104299_02057).

Further reactions
- GTP => 2,5-Diamino-6-(5-phospho-D-ribosylamino)pyrimidin-4(3H)-one. GTP + 4 H2O <=> Formate + 2,5-Diamino-6-(5-phospho-D-ribosylamino)pyrimidin-4(3H)-one + 2 Orthophosphate (R00425, EC 3.5.4.25). Catalysed by 3,4-dihydroxy 2-butanone 4-phosphate synthase / GTP cyclohydrolase II: ribBA_1 (DSM104299_02429), ribBA_2 (DSM104299_03997).
- GTP => 7,8-Dihydroneopterin 2',3'-cyclic phosphate. GTP + H2O <=> 7,8-Dihydroneopterin 2',3'-cyclic phosphate + Formate + Diphosphate (R10348, EC 3.5.4.39). Catalysed by GTP cyclohydrolase IV: folE2 (DSM104299_05124).
- 7,8-Dihydroneopterin => 7,8-Dihydroxanthopterin. 7,8-Dihydroneopterin + Oxygen <=> 7,8-Dihydroxanthopterin + Formate + Glycolaldehyde (R11037, EC 1.13.11.81). Catalysed by 7,8-dihydroneopterin aldolase/epimerase/oxygenase: DSM104299_04612.
- 7,8-Dihydroneopterin <=> 7,8-Dihydromonapterin (R11073, EC 5.1.99.8). Catalysed by 7,8-dihydroneopterin aldolase/epimerase/oxygenase: DSM104299_04612.
- Dihydrofolate <=> Folate. Dihydrofolate + NAD+ <=> Folate + NADH + H+ (R02235, EC 1.5.1.3). Catalysed by dihydrofolate reductase: folA.
- Folate => Tetrahydrofolate. Tetrahydrofolate + 2 NAD+ <=> Folate + 2 NADH + 2 H+ (R00937, EC 1.5.1.3). Catalysed by dihydrofolate reductase: folA.
- Tetrahydrofolate <=> THF-L-glutamate. ATP + Tetrahydrofolate + L-Glutamate <=> ADP + Orthophosphate + THF-L-glutamate (R00942, EC 6.3.2.17). Catalysed by dihydrofolate synthase / folylpolyglutamate synthase: fpgS.
- Folate => Tetrahydrofolate. Tetrahydrofolate + 2 NADP+ <=> Folate + 2 NADPH + 2 H+ (R00940, EC 1.5.1.3). Catalysed by dihydrofolate reductase: folA.
- Dihydrofolate <=> Folate. Dihydrofolate + NADP+ <=> Folate + NADPH + H+ (R02236, EC 1.5.1.3). Catalysed by dihydrofolate reductase: folA.
- Tetrahydrobiopterin => 4a-Hydroxytetrahydrobiopterin. L-Phenylalanine + Tetrahydrobiopterin + Oxygen <=> L-Tyrosine + 4a-Hydroxytetrahydrobiopterin (R07211, EC 1.14.16.1). Catalysed by phenylalanine-4-hydroxylase: pacX (DSM104299_01966).
- 4a-Hydroxytetrahydrobiopterin => Dihydrobiopterin. 4a-Hydroxytetrahydrobiopterin <=> Dihydrobiopterin + H2O (R04734, EC 4.2.1.96). Catalysed by 4a-hydroxytetrahydrobiopterin dehydratase: DSM104299_04517.
- 7,8-Dihydrobiopterin => Tetrahydrobiopterin. Tetrahydrobiopterin + NADP+ <=> 7,8-Dihydrobiopterin + NADPH + H+ (R11765, EC 1.5.1.3). Catalysed by dihydrofolate reductase: folA.
- Molybdoenzyme molybdenum cofactor => Guanylyl molybdenum cofactor. Molybdoenzyme molybdenum cofactor + GTP <=> Guanylyl molybdenum cofactor + Diphosphate (R11581, EC 2.7.7.77). Catalysed by molybdenum cofactor guanylyltransferase: mobA (DSM104299_01903).
- Molybdoenzyme molybdenum cofactor => Cytidylyl molybdenum cofactor. Molybdoenzyme molybdenum cofactor + CTP <=> Cytidylyl molybdenum cofactor + Diphosphate (R11582, EC 2.7.7.76). Catalysed by molybdenum cofactor cytidylyltransferase: pucB (DSM104299_02838).
- Chorismate => 4-Amino-4-deoxychorismate. Chorismate + L-Glutamine <=> 4-Amino-4-deoxychorismate + L-Glutamate (R01716, EC 2.6.1.85). Catalysed by para-aminobenzoate synthetase component I: DSM104299_04812.
- Chorismate => 4-Amino-4-deoxychorismate. Chorismate + 2 L-Glutamine + H2O <=> 4-Amino-4-deoxychorismate + 2 L-Glutamate + Ammonia (R12939, EC 2.6.1.123). Catalysed by 4-amino-4-deoxychorismate synthase (2-amino-4-deoxychorismate-forming) component II: pabA (DSM104299_03539).
- THF-polyglutamate <=> THF-polyglutamate. ATP + THF-polyglutamate(n) + L-Glutamate <=> ADP + Orthophosphate + THF-polyglutamate(n+1) (R04241, EC 6.3.2.17). Catalysed by dihydrofolate synthase / folylpolyglutamate synthase: fpgS.
